Organism: Candidatus Pantoea varia. Proteins placed by automatic annotation (unreviewed entries).

Sub-pathway: D-glycero-alpha-D-manno-heptose 7-phosphate and D-glycero-beta-D-manno-heptose 7-phosphate from sedoheptulose 7-phosphate
Step 1 of 1: D-sedoheptulose-7-phosphate isomerase (EC 5.3.1.28). Genes: gmhA (SAMN05428971_2157, A0A1I5ATD3)
  2 D-sedoheptulose 7-phosphate = D-glycero-alpha-D-manno-heptose 7-phosphate + D-glycero-beta-D-manno-heptose 7-phosphate [RHEA:27489]

Pathway: D-glycero-D-manno-heptose 7-phosphate biosynthesis (carbohydrate biosynthesis) in Candidatus Pantoea varia.
